# F775_28497 targets

Organism: Aegilops tauschii
Source: PlantRegMap
Method: promoter scan with the factor's binding motif, no further support

Genes with the motif in their promoter (477):
F775_28454, F775_28434, F775_24971, EPlATAG00000000756, F775_08031, F775_29985, F775_07157, F775_01764, F775_18683, F775_22020, EPlATAG00000001490, F775_04602, F775_13484, F775_10784, F775_25329, F775_03976, F775_04974, F775_52606, F775_15920, F775_28419, F775_00552, F775_23127, F775_30130, F775_30548, F775_25176,
F775_12260, F775_23660, F775_11636, F775_13845, F775_25001, F775_30216, F775_29329, F775_52363, F775_11287, F775_16084, F775_32794, F775_32218, F775_12562, F775_28311, F775_17191, F775_24662, F775_20299, EPlATAG00000002290, F775_19287, F775_15107, F775_22372, F775_04299, F775_08237, F775_31756, F775_25069,
F775_27531, F775_14835, F775_20696, F775_09140, F775_27635, EPlATAG00000010034, F775_23548, F775_11580, F775_32907, F775_30133, F775_09163, F775_02226, F775_05516, F775_04051, F775_32968, F775_08408, F775_10834, F775_26625, F775_25352, F775_19911, F775_20848, F775_14752, F775_17253, F775_43609, F775_32645,
F775_06645, F775_21938, F775_25339, F775_19676, F775_30404, F775_05022, EPlATAG00000001563, F775_10656, F775_16126, F775_22481, F775_06594, F775_52349, F775_08367, F775_21093, F775_07253, F775_14897, F775_09810, F775_28366, F775_23687, F775_21585, F775_08530, F775_11231, F775_10209, F775_05285, F775_09111,
F775_15058, F775_09901, F775_32413, F775_27076, F775_24714, F775_11514, F775_14294, F775_43462, F775_52620, F775_05750, F775_12951, F775_31844, F775_43625, F775_16588, F775_17539, EPlATAG00000000178, F775_04556, EPlATAG00000000327, F775_04048, EPlATAG00000002870, F775_03126, F775_02766, F775_11256, EPlATAG00000001587, F775_24444,
F775_13979, F775_22865, F775_11544, F775_07150, F775_12884, F775_07362, F775_26526, F775_01822, F775_00338, EPlATAG00000010111, F775_01725, F775_31797, EPlATAG00000002379, F775_26640, F775_43431, F775_52522, F775_04245, F775_25057, F775_02005, F775_14104, F775_06465, F775_17368, F775_19232, F775_03523, F775_10160,
F775_52405, F775_30145, F775_52309, F775_10521, F775_16931, F775_04614, F775_16780, F775_22157, F775_05982, F775_27610, F775_52314, F775_08719, F775_29356, F775_33127, F775_15697, F775_02776, F775_30044, F775_42665, F775_32498, F775_00792, F775_08254, F775_12791, F775_20658, EPlATAG00000002717, F775_11876,
EPlATAG00000000250, F775_05412, F775_20683, F775_18529, F775_23437, F775_12877, F775_17378, F775_02180, F775_22966, EPlATAG00000000220, F775_16012, F775_04893, F775_11562, F775_29800, F775_06388, F775_02285, F775_06151, F775_00295, F775_31639, EPlATAG00000010078, F775_04775, F775_30161, F775_09979, F775_24245, EPlATAG00000001131,
F775_11701, F775_24910, F775_27162, F775_12901, F775_21242, F775_29677, F775_18985, F775_04995, F775_09034, F775_26441, F775_17356, F775_15845, F775_15474, F775_24080, F775_09855, F775_17692, EPlATAG00000001781, F775_16997, F775_03179, F775_14904, F775_25313, F775_06956, EPlATAG00000002996, F775_25334, F775_20320,
F775_13970, F775_09047, F775_22075, F775_05512, F775_05036, F775_19902, F775_52653, F775_12929, EPlATAG00000000189, F775_26631, F775_01035, F775_20096, F775_14838, F775_21328, F775_09458, F775_17467, F775_42793, F775_24968, F775_02111, F775_05569, F775_04714, F775_33270, F775_01112, F775_30358, F775_15380,
F775_25296, F775_29958, F775_26907, F775_16831, F775_20925, F775_15539, F775_21600, F775_04937, F775_21079, F775_03694, EPlATAG00000000885, F775_28155, F775_18185, F775_11987, F775_12688, F775_09084, F775_20381, F775_23396, F775_07913, F775_05937, F775_01446, F775_06724, EPlATAG00000001275, F775_12132, F775_25369,
F775_29153, F775_25440, F775_42321, F775_23190, F775_19306, F775_15163, F775_01752, F775_01392, F775_24469, F775_09200, F775_25231, F775_52471, F775_08162, F775_05749, F775_23955, F775_07160, F775_14603, F775_11905, F775_30558, F775_17760, F775_15590, F775_27480, F775_31867, F775_06000, F775_09707,
F775_10356, F775_01497, F775_25767, F775_11461, F775_13370, F775_27383, F775_20749, F775_03270, F775_16416, F775_12832, F775_24354, F775_11348, EPlATAG00000001680, F775_03781, F775_14853, F775_01016, EPlATAG00000000566, F775_28100, F775_14583, F775_25991, F775_31300, F775_42378, EPlATAG00000000489, F775_00383, F775_19374,
F775_08692, F775_18651, F775_25502, F775_20173, F775_17041, F775_06730, F775_25474, F775_03098, F775_20999, F775_08802, F775_12397, F775_42748, F775_21174, F775_52086, F775_23809, F775_27088, F775_32254, F775_31291, F775_06316, F775_23815, F775_42560, F775_06435, F775_31710, F775_32716, EPlATAG00000002055,
F775_13356, F775_11500, F775_20148, F775_13779, F775_30305, F775_31802, F775_31186, F775_16897, F775_25512, F775_20744, F775_26489, F775_03636, F775_14588, F775_13121, F775_21463, EPlATAG00000002958, F775_01175, F775_19786, F775_03792, F775_09215, F775_28643, F775_18525, F775_15252, F775_15592, F775_22065,
F775_13334, F775_30138, F775_27687, F775_19168, F775_12100, F775_16521, F775_05968, EPlATAG00000001615, F775_32246, F775_28506, F775_00610, F775_04194, F775_27950, F775_19419, F775_52539, EPlATAG00000001019, F775_13597, F775_08420, F775_22622, F775_28328, F775_10355, F775_22498, F775_30232, F775_02869, F775_25406,
F775_04305, F775_09547, F775_26291, F775_43120, F775_23903, F775_01315, F775_28663, F775_29176, F775_18126, F775_01929, F775_17490, F775_21314, F775_04495, F775_11603, F775_12515, F775_07026, F775_02177, F775_16367, F775_18597, F775_26788, F775_42436, F775_03291, F775_00766, EPlATAG00000000425, F775_17269,
F775_52526, F775_13459, F775_16328, F775_05785, F775_12840, F775_43804, F775_02394, F775_31966, F775_16489, F775_14412, F775_28562, F775_26647, F775_00387, F775_06779, F775_09386, F775_30974, F775_19126, F775_06524, F775_28429, F775_32111, F775_13325, F775_32966, F775_32538, F775_01123, F775_06978,
F775_06330, F775_21103, F775_23426, F775_52569, EPlATAG00000000687, F775_14618, F775_22044, F775_22517, F775_04067, F775_03489, F775_25288, F775_02427, F775_21420, F775_16120, F775_23744, F775_13086, F775_18148, F775_08567, F775_27062, F775_17586, F775_16545, F775_27646, F775_03754, F775_08932, F775_21171,
F775_20279, F775_27794
